A KEGG organism pathway
Organism: Enterococcus raffinosus (Prokaryotes > Bacteria > Bacilli > Enterococcus)
The steps and any description are KEGG's general ones. This genome's genes are matched to them by orthology.

## Reaction sequence 1 (genes listed for only part of it)
1. L-Aspartate => 4-Phospho-L-aspartate. ATP + L-Aspartate <=> ADP + 4-Phospho-L-aspartate (R00480, EC 2.7.2.4). Catalysed by aspartate kinase: J9537_03260.
2. 4-Phospho-L-aspartate => L-Aspartate 4-semialdehyde. L-Aspartate 4-semialdehyde + Orthophosphate + NADP+ <=> 4-Phospho-L-aspartate + NADPH + H+ (R02291, EC 1.2.1.11). Catalysed by aspartate-semialdehyde dehydrogenase: J9537_02950.
3. L-Aspartate 4-semialdehyde <=> L-Homoserine. L-Homoserine + NAD+ <=> L-Aspartate 4-semialdehyde + NADH + H+ (R01773, EC 1.1.1.3). Catalysed by homoserine dehydrogenase: J9537_03930. Alternatively: L-Homoserine + NADP+ <=> L-Aspartate 4-semialdehyde + NADPH + H+ (R01775, EC 1.1.1.3). Catalysed by homoserine dehydrogenase: J9537_03930.
4. L-Homoserine <=> O-Succinyl-L-homoserine. Succinyl-CoA + L-Homoserine <=> CoA + O-Succinyl-L-homoserine (R01777, EC 2.3.1.46). Catalysed by homoserine O-succinyltransferase/O-acetyltransferase: metA (J9537_03950).
5. O-Succinyl-L-homoserine => L-Cystathionine. O-Succinyl-L-homoserine + L-Cysteine <=> L-Cystathionine + Succinate (R03260, EC 2.5.1.48). Catalysed by cystathionine gamma-synthase: J9537_15300.
6. From the product of step 3: L-Homoserine => O-Phospho-L-homoserine. ATP + L-Homoserine <=> ADP + O-Phospho-L-homoserine (R01771, EC 2.7.1.39). Catalysed by homoserine kinase: J9537_03940.
7. O-Phospho-L-homoserine => L-Cystathionine. Reaction R13363. No gene is listed for this step.
8. L-Cystathionine => L-Homocysteine. L-Cystathionine + H2O <=> L-Homocysteine + Ammonia + Pyruvate (R01286, EC 4.4.1.13). Catalysed by cysteine-S-conjugate beta-lyase: J9537_11735, J9537_14890; cysteine-S-conjugate beta-lyase: J9537_02280, J9537_03065, J9537_14295, J9537_15305, J9537_19130.
9. L-Homocysteine => L-Methionine. 5-Methyltetrahydropteroyltri-L-glutamate + L-Homocysteine <=> Tetrahydropteroyltri-L-glutamate + L-Methionine (R04405, EC 2.1.1.14). Catalysed by 5-methyltetrahydropteroyltriglutamate--homocysteine methyltransferase: metE (J9537_15315).

## Reaction sequence 2
1. L-Serine <=> O-Acetyl-L-serine. L-Serine + Acetyl-CoA <=> O-Acetyl-L-serine + CoA (R00586, EC 2.3.1.30). Catalysed by serine O-acetyltransferase: cysE (J9537_00700), J9537_12065.
2. O-Acetyl-L-serine + Hydrogen sulfide => L-Cysteine. O-Acetyl-L-serine + Hydrogen sulfide <=> L-Cysteine + Acetate (R00897, EC 2.5.1.47). Catalysed by cysteine synthase: cysK (J9537_08265), J9537_13730.

## Reaction sequence 3 (genes listed for only part of it)
1. L-Methionine => S-Adenosyl-L-methionine. Orthophosphate + Diphosphate + S-Adenosyl-L-methionine <=> ATP + L-Methionine + H2O (R00177, EC 2.5.1.6). Catalysed by S-adenosylmethionine synthetase: metK (J9537_12885).
2. S-Adenosyl-L-methionine <=> S-Adenosyl-L-homocysteine (R10404, EC 2.1.1.-). Catalysed by putative AdoMet-dependent methyltransferase: J9537_13725.
3. S-Adenosyl-L-homocysteine => S-Ribosyl-L-homocysteine. S-Adenosyl-L-homocysteine + H2O <=> S-Ribosyl-L-homocysteine + Adenine (R00194, EC 3.2.2.9). Catalysed by adenosylhomocysteine nucleosidase: J9537_12730.
4. S-Ribosyl-L-homocysteine => L-Homocysteine. S-Ribosyl-L-homocysteine <=> (S)-4,5-Dihydroxypentane-2,3-dione + L-Homocysteine (R01291, EC 4.4.1.21). Catalysed by S-ribosylhomocysteine lyase: J9537_13720.
5. L-Homocysteine => L-Cystathionine. Reaction R10305. No gene is listed for this step.
6. L-Cystathionine <=> L-Cysteine. Reaction R01001. No gene is listed for this step.

## Further reactions
* 5'-Methylthioadenosine => 5-Methylthio-D-ribose. 5'-Methylthioadenosine + H2O <=> Adenine + 5-Methylthio-D-ribose (R01401, EC 3.2.2.9). Catalysed by adenosylhomocysteine nucleosidase: J9537_12730.
* 5-Methylthio-D-ribose => S-Methyl-5-thio-D-ribose 1-phosphate. ATP + 5-Methylthio-D-ribose <=> ADP + S-Methyl-5-thio-D-ribose 1-phosphate (R04143, EC 2.7.1.100). Catalysed by 5-methylthioribose kinase: J9537_00240, J9537_04885, J9537_17130.
* S-Methyl-5-thio-D-ribose 1-phosphate <=> S-Methyl-5-thio-D-ribulose 1-phosphate (R04420, EC 5.3.1.23). Catalysed by methylthioribose-1-phosphate isomerase: J9537_00245, J9537_17125.
* Methanethiol => L-Methionine. O-Acetyl-L-homoserine + Methanethiol <=> L-Methionine + Acetate (R00651, EC 2.5.1.49). Catalysed by O-acetylhomoserine (thiol)-lyase: J9537_03945.
* L-Homoserine => O-Acetyl-L-homoserine. Acetyl-CoA + L-Homoserine <=> CoA + O-Acetyl-L-homoserine (R01776, EC 2.3.1.31). Catalysed by homoserine O-succinyltransferase/O-acetyltransferase: metA.
* O-Acetyl-L-homoserine => L-Homocysteine. O-Acetyl-L-homoserine + Hydrogen sulfide <=> L-Homocysteine + Acetate (R01287, EC 2.5.1.49). Catalysed by O-acetylhomoserine (thiol)-lyase: J9537_03945.
* O-Acetyl-L-homoserine => L-Homocysteine. O-Acetyl-L-homoserine + Thiosulfate + Thioredoxin + H+ <=> L-Homocysteine + Sulfite + Thioredoxin disulfide + Acetate (R02026). Catalysed by cystathionine gamma-synthase: J9537_15300; O-acetylhomoserine (thiol)-lyase: J9537_03945.
* O-Acetyl-L-homoserine => L-Cystathionine. O-Acetyl-L-homoserine + L-Cysteine <=> L-Cystathionine + Acetate (R03217, EC 2.5.1.48). Catalysed by cystathionine gamma-synthase: J9537_15300.
* O-Succinyl-L-homoserine => 2-Oxobutanoate. O-Succinyl-L-homoserine + H2O <=> 2-Oxobutanoate + Succinate + Ammonia (R00999, EC 2.5.1.48). Catalysed by cystathionine gamma-synthase: J9537_15300.
* 2-Oxobutanoate <=> (S)-2-Aminobutanoate. (S)-2-Aminobutanoate + 2-Oxoglutarate <=> 2-Oxobutanoate + L-Glutamate (R10991, EC 2.6.1.42). Catalysed by branched-chain amino acid aminotransferase: J9537_07385.
* (S)-2-Aminobutanoate => gamma-L-Glutamyl-L-2-aminobutyrate. ATP + L-Glutamate + (S)-2-Aminobutanoate <=> ADP + Orthophosphate + gamma-L-Glutamyl-L-2-aminobutyrate (R10993, EC 6.3.2.2). Catalysed by glutamate---cysteine ligase: gshAB (J9537_01565).
* O-Succinyl-L-homoserine => L-Homocysteine. O-Succinyl-L-homoserine + Hydrogen sulfide <=> L-Homocysteine + Succinate (R01288, EC 2.5.1.48). Catalysed by cystathionine gamma-synthase: J9537_15300.
* L-Cysteine <=> Pyruvate. L-Cysteine + H2O <=> Hydrogen sulfide + Pyruvate + Ammonia (R00782, EC 4.4.1.13). Catalysed by cysteine-S-conjugate beta-lyase: J9537_11735, J9537_14890; cysteine-S-conjugate beta-lyase: J9537_02280, J9537_03065, J9537_14295, J9537_15305, J9537_19130.
* 3-Sulfino-L-alanine <=> L-Alanine + Sulfur dioxide (R00863, EC 4.1.1.12). Catalysed by aspartate 4-decarboxylase: aspD (J9537_19820).
* Mercaptopyruvate => 3-Mercaptolactate. 3-Mercaptolactate + NAD+ <=> Mercaptopyruvate + NADH + H+ (R03104, EC 1.1.1.27). Catalysed by L-lactate dehydrogenase: J9537_05425, J9537_13100.
* L-Cysteine <=> D-Cysteine (R00903, EC 5.1.1.10). Catalysed by amino-acid racemase: J9537_02535.
* L-Cystine => Thiocysteine. L-Cystine + H2O <=> Pyruvate + Ammonia + Thiocysteine (R02408, EC 4.4.1.13). Catalysed by cysteine-S-conjugate beta-lyase: J9537_11735, J9537_14890; cysteine-S-conjugate beta-lyase: J9537_02280, J9537_03065, J9537_14295, J9537_15305, J9537_19130.
* L-Serine => Dehydroalanine. L-Serine <=> Dehydroalanine + H2O (R00590, EC 4.3.1.17). Catalysed by L-serine dehydratase: J9537_02650, sdaAA (J9537_05205), sdaAB (J9537_05210).
* O-Phospho-L-serine <=> 3-Phosphonooxypyruvate. O-Phospho-L-serine + 2-Oxoglutarate <=> 3-Phosphonooxypyruvate + L-Glutamate (R04173, EC 2.6.1.52). Catalysed by phosphoserine aminotransferase: serC (J9537_14860).
* 3-Phosphonooxypyruvate <=> 3-Phospho-D-glycerate. 3-Phospho-D-glycerate + NAD+ <=> 3-Phosphonooxypyruvate + NADH + H+ (R01513, EC 1.1.1.95). Catalysed by D-3-phosphoglycerate dehydrogenase / 2-oxoglutarate reductase: J9537_00205, J9537_01720, J9537_06960, J9537_14865, J9537_17150.
* O-Phospho-L-serine => L-Cysteine. O-Phospho-L-serine + Hydrogen sulfide <=> L-Cysteine + Orthophosphate (R07274, EC 2.5.1.47). Catalysed by cysteine synthase: cysK, J9537_13730.
* L-Methionine S-oxide => L-Methionine. L-Methionine + Thioredoxin disulfide + H2O <=> L-Methionine S-oxide + Thioredoxin (R02025, EC 1.8.4.14). Catalysed by L-methionine (R)-S-oxide reductase: J9537_09110.

Name of this pathway: Cysteine and methionine metabolism - Enterococcus raffinosus
KEGG pathway eraf00270
Class: Metabolism > Amino acid metabolism

Cysteine and methionine are sulfur-containing amino acids. Cysteine is synthesized from serine through different pathways in different organism groups. In bacteria and plants, cysteine is converted from serine (via acetylserine) by transfer of hydrogen sulfide. In animals, methionine-derived homocysteine is used as sulfur source and its condensation product with serine (cystathionine) is converted to cysteine. Cysteine is metabolized to pyruvate in multiple routes. Methionine is an essential amino acid, which animals cannot synthesize. In bacteria and plants, methionine is synthesized from aspartate. S-Adenosylmethionine (SAM), synthesized from methionine and ATP, is a methyl group donor in many important transfer reactions including DNA methylation for regulation of gene expression. SAM may also be used to regenerate methionine in the methionine salvage pathway.

## Modules complete in this genome
* Cysteine biosynthesis, serine => cysteine (M00021)
* Methionine biosynthesis, aspartate => homoserine => methionine (M00017)
